LPS core biosynthesis in Allorhizobium ampelinum S4

Class: Bacterial outer membrane biogenesis. Proteins placed by automatic annotation (unreviewed entries).

Member: lipid IVA 3-deoxy-D-manno-octulosonic acid transferase (EC 2.4.99.12). Genes: kdtA (Avi_0899, B9JSE0)
  lipid IVA (E. coli) + CMP-3-deoxy-beta-D-manno-octulosonate = alpha-Kdo-(2->6)-lipid IVA (E. coli) + CMP + H(+) [RHEA:28066]
